# Cell cycle organisation > DNA replication > telomere replication > telomere integrity maintenance complex > component TEN1

Organism: Lotus japonicus
Source: MapMan bin assignment (PLAZA 5.0)

Genes assigned to this bin (1):
- Lj1g0024848

Identifier: 13.2.5.2.2
Parent bin: Cell cycle organisation > DNA replication > telomere replication > telomere integrity maintenance complex
